Prephenate biosynthesis in Erwinia piriflorinigrans CFBP 5888

Class: Metabolic intermediate biosynthesis. Proteins placed by automatic annotation (unreviewed entries).

Sub-pathway: prephenate from chorismate
Step 1 of 1: chorismate mutase (EC 5.4.99.5); prephenate dehydrogenase (EC 1.3.1.12). Genes: tyrA (EPIR_0903, V5Z4Q3)
  chorismate = prephenate [RHEA:13897]
  prephenate + NAD(+) = 3-(4-hydroxyphenyl)pyruvate + CO2 + NADH [RHEA:13869]
Step 1 of 1: chorismate mutase (EC 5.4.99.5); prephenate dehydratase (EC 4.2.1.51). Genes: pheA (EPIR_0905, V5Z5I0)
  chorismate = prephenate [RHEA:13897]
  prephenate + H(+) = 3-phenylpyruvate + CO2 + H2O [RHEA:21648]
